Ergothioneine biosynthesis in Streptomyces triticagri

Class: Amino-acid biosynthesis. Proteins placed by automatic annotation (unreviewed entries).

Member: glutamate--cysteine ligase (EC 6.3.2.2). Genes: egtA (DY218_03115, A0A372MB44)
  L-cysteine + L-glutamate + ATP = gamma-L-glutamyl-L-cysteine + ADP + phosphate + H(+) [RHEA:13285]
Member: L-histidine N(alpha)-methyltransferase (EC 2.1.1.44). Genes: egtD (DY218_03100, A0A372MAZ2)
  L-histidine + 3 S-adenosyl-L-methionine = hercynine + 3 S-adenosyl-L-homocysteine + 3 H(+) [RHEA:38471]
Member: gamma-glutamyl hercynylcysteine S-oxide synthase (EC 1.14.99.50). Genes: egtB (DY218_03110, A0A372MBZ3)
  gamma-L-glutamyl-L-cysteine + hercynine + O2 = gamma-L-glutamyl-hercynylcysteine S-oxide + H2O [RHEA:42672]
Member: gamma-glutamyl hercynylcysteine S-oxide hydrolase (EC 3.5.1.118). Genes: egtC (DY218_03105, A0A372MB54)
  gamma-L-glutamyl-hercynylcysteine S-oxide + H2O = S-(hercyn-2-yl)-L-cysteine S-oxide + L-glutamate [RHEA:42684]
